Organism: Ursus maritimus. Proteins placed by automatic annotation (unreviewed entries).

Sub-pathway: D-fructose 6-phosphate from N-acetylneuraminate
Step 4 of 5: N-acetylglucosamine-6-phosphate deacetylase (EC 3.5.1.25). Genes: AMDHD2 (A0A8M1G718)
  N-acetyl-D-glucosamine 6-phosphate + H2O = D-glucosamine 6-phosphate + acetate [RHEA:22936]

Not placed at a step:
Member: N-acylglucosamine 2-epimerase (EC 5.1.3.8). Genes: LOC103679693 (A0A8M1FHI9)
  an N-acyl-D-glucosamine = an N-acyl-D-mannosamine [RHEA:19033]

Pathway: N-acetylneuraminate degradation (amino-sugar metabolism) in Ursus maritimus.
